Sf1
Organism: Mus musculus (translated from human by orthology)
Identifier: Q64213
Protein name: Splicing factor 1

Regulation collected from pathway and interaction resources:
- Uhmk1 (Serine/threonine-protein kinase Kist) activates Sf1 [HPRD, PhosphoSite, SIGNOR, iPTMnet, phosphoELM; PMID 16420481, 19835603, 23175611]
- Prkg1 (cGMP-dependent protein kinase 1) inhibits Sf1 [HPRD, HPRD-phos, PhosphoPoint, PhosphoSite, SIGNOR, iPTMnet, phosphoELM; PMID 10449420, 17287340]
- Egr1 (Early growth response protein 1) activates Sf1 [SIGNOR; PMID 19106114]
- Myc (Myc proto-oncogene protein) inhibits Sf1 [SPIKE; PMID 17093053]
- Signalling regulators without a cited paper, each activates Sf1: Fastk [PhosphoNetworks, Wang]; Prkaca [KEGG]
- Signalling regulators without a cited paper, each inhibits Sf1: Nr0b1 [KEGG]
- Usf1 (Upstream stimulatory factor 1) induces transcription of Sf1 [DoRothEA-A, ExTRI, HTRI, HTRIdb, NTNU.Curated, TRRUST, DoRothEA confidence A; PMID 18165439, 9605934]
- Foxp3 (Forkhead box protein P3) regulates transcription of Sf1 [HTRIdb; PMID 20554955]
- Sox9 (Transcription factor SOX-9) induces transcription of Sf1 [TRRUST, DoRothEA confidence D; PMID 12837698]
- Usf2 (Upstream stimulatory factor 2) induces transcription of Sf1 [DoRothEA-A, HTRI, HTRIdb, TRRUST, DoRothEA confidence A; PMID 18165439]
- Yy1 (Transcriptional repressor protein YY1) induces transcription of Sf1 [ORegAnno, DoRothEA confidence D; PMID 22951020]
- Phosphorylation at Ser20 by Prkg1 [HPRD, KEA, SIGNOR, phosphoELM; PMID 10449420, 17287340]
- Phosphorylation at Ser80 by Uhmk1 [PhosphoSite, SIGNOR; PMID 16420481, 23175611]
- Phosphorylation at Ser82 by Uhmk1 [PhosphoSite, SIGNOR; PMID 16420481, 23175611]
- Binding partners, no direction known: Ar [SPIKE, Wang; PMID 11518799]; Cd2bp2 [DOMINO, SPIKE; PMID 15105431]; Cpn1 [KEGG]; Cyp11b1 [KEGG]; Cyp11b2 [KEGG]; Ddx17 [HINT, HPRD, IntAct, Lit-BM-17, SPIKE; PMID 26420826, 34133714, 16189514, 22365833]; Nceh1 [KEGG]; Plscr1 [HPRD, SPIKE; PMID 16189514, 16713569]; Puf60 [HINT, HuRI; PMID 26420826, 34133714]; Rbm17 [DIP, HINT, HuRI, IntAct, Lit-BM-17; PMID 17589525, 26420826, 22365833]; Rbpms [HINT, HPRD, SPIKE; PMID 26420826, 34133714, 16189514, 16713569]; Sf1 [HINT, Lit-BM-17; PMID 23273425, 26420826, 22365833]; Sf3a1 [HINT, IntAct, Lit-BM-17; PMID 26420826, 22365833]; Tcerg1 [HINT, HPRD; PMID 11604498, 15456888, 16055720]; Trim23 [HPRD, SPIKE; PMID 16189514]; U2af2 [DIP, HINT, HPRD, HuRI, IntAct, LMPID, Lit-BM-17, SPIKE; PMID 23273425, 12718882, 23175611, 26420826, 35271311, 9150140, 9512519, 16189514, 22365833, 16713569]; Wwp2 [HPRD, SPIKE; PMID 16189514, 16713569]